Membrane Lipid Metabolism in Desulfitobacterium dichloroeliminans LMG P 21439
Subsystem of EMBL GEMs Desulfitobacterium dichloroeliminans LMG P 21439, a genome-scale metabolic model of Desulfitobacterium dichloroeliminans LMG P 21439. It holds 46 reactions and 16 genes.
The model file names no subsystems; reactions are grouped by the subsystem or pathway that their identifiers have in BiGG, VMH, KEGG or MetaCyc, so a group may be only a fragment of its pathway.

1. Acyl-CoA dehydrogenase (octanoyl-CoA), EC 1.3.99.3
   FAD + Octanoyl-CoA (n-C8:0CoA) ⇌ FADH2 + Trans-Oct-2-enoyl-CoA  (cytosol)

2. 3-hydroxyacyl-CoA dehydratase (3-hydroxyoctanoyl-CoA), EC 4.2.1.74
   (S)-3-Hydroxyoctanoyl-CoA ⇌ H2O + Trans-Oct-2-enoyl-CoA  (cytosol)
   Genes: WP_015261251.1 or WP_015262406.1

3. Acyl-CoA dehydrogenase (dodecanoyl-CoA), EC 1.3.99.3
   Dodecanoyl-CoA (n-C12:0CoA) + FAD → Trans-Dodec-2-enoyl-CoA + FADH2  (cytosol)

4. 3-hydroxyacyl-CoA dehydratase (3-hydroxydodecanoyl-CoA), EC 4.2.1.74
   (S)-3-Hydroxydodecanoyl-CoA ⇌ Trans-Dodec-2-enoyl-CoA + H2O  (cytosol)
   Genes: WP_015261251.1 or WP_015262406.1

5. 3-cis-2-trans-enoyl-CoA isomerase, EC 5.3.3.8
   Tetradecenoyl-CoA (n-C14:1CoA) ⇌ Trans-Tetradec-2-enoyl-CoA  (cytosol)
   Genes: WP_015261251.1 or WP_015262406.1 or WP_041219170.1

6. 3-hydroxyacyl-CoA dehydratase (3-hydroxytetradecanoyl-CoA), EC 4.2.1.74
   (S)-3-Hydroxytetradecanoyl-CoA ⇌ H2O + Trans-Tetradec-2-enoyl-CoA  (cytosol)
   Genes: WP_015261251.1 or WP_015262406.1

7. 3-cis-2-trans-enoyl-CoA isomerase, EC 5.3.3.8
   Hexadecenoyl-CoA (n-C16:1CoA) ⇌ Trans-Hexadec-2-enoyl-CoA  (cytosol)
   Genes: WP_015261251.1 or WP_015262406.1 or WP_041219170.1

8. Acyl-CoA dehydrogenase (hexadecanoyl-CoA), EC 1.3.99.3
   FAD + Palmitoyl-CoA (n-C16:0CoA) ⇌ FADH2 + Trans-Hexadec-2-enoyl-CoA  (cytosol)

9. 3-hydroxyacyl-CoA dehydratase (3-hydroxyhexadecanoyl-CoA), EC 4.2.1.74
   (S)-3-Hydroxyhexadecanoyl-CoA ⇌ H2O + Trans-Hexadec-2-enoyl-CoA  (cytosol)
   Genes: WP_015261251.1 or WP_015262406.1

10. 3-cis-2-trans-enoyl-CoA isomerase, EC 5.3.3.8
   Octadecenoyl-CoA (n-C18:1CoA) ⇌ Trans-Octadec-2-enoyl-CoA  (cytosol)
   Genes: WP_015261251.1 or WP_015262406.1 or WP_041219170.1

11. 3-hydroxyacyl-CoA dehydratase (3-hydroxyoctadecanoyl-CoA), EC 4.2.1.134
   (S)-3-Hydroxyoctadecanoyl-CoA ⇌ H2O + Trans-Octadec-2-enoyl-CoA  (cytosol)
   Genes: WP_015261251.1 or WP_015262406.1

12. Acetyl-CoA C-acetyltransferase, EC 2.3.1.9
   2 Acetyl-CoA ⇌ Acetoacetyl-CoA + CoA  (cytosol)
   Genes: WP_015261259.1 or WP_015263087.1 or WP_015263091.1 or WP_015263774.1

13. 3-hydroxyacyl-CoA dehydrogenase (acetoacetyl-CoA), EC 1.1.1.35
   Acetoacetyl-CoA + H+ + NADH ⇌ (S)-3-Hydroxybutanoyl-CoA + NAD+  (cytosol)
   Genes: WP_015261205.1

14. 3-hydroxyacyl-CoA dehydratase (3-hydroxybutanoyl-CoA), EC 4.2.1.55
   (S)-3-Hydroxybutanoyl-CoA ⇌ Crotonoyl-CoA + H2O  (cytosol)
   Genes: WP_015261251.1 or WP_015262406.1

15. 3-hydroxyacyl-CoA dehydrogenase (acetoacetyl-CoA), EC 1.1.1.35
   (S)-3-Hydroxybutanoyl-CoA + NAD+ → Acetoacetyl-CoA + H+ + NADH  (cytosol)
   Genes: WP_041219170.1

16. Acetyl-CoA C-acyltransferase (butanoyl-CoA) (r), EC 2.3.1.9
   Acetyl-CoA + Butanoyl-CoA ⇌ 3-Oxohexanoyl-CoA + CoA  (cytosol)
   Genes: WP_015261259.1 or WP_015263087.1 or WP_015263091.1 or WP_015263616.1 or WP_015263774.1

17. 3-hydroxyacyl-CoA dehydrogenase (3-oxohexanoyl-CoA), EC 1.1.1.35
   3-Oxohexanoyl-CoA + H+ + NADH ⇌ (S)-3-Hydroxyhexanoyl-CoA + NAD+  (cytosol)
   Genes: WP_015261205.1 or WP_015263617.1

18. 3-hydroxyacyl-CoA dehydratase (3-hydroxyhexanoyl-CoA), EC 4.2.1.74
   (S)-3-Hydroxyhexanoyl-CoA ⇌ H2O + Trans-Hex-2-enoyl-CoA  (cytosol)
   Genes: WP_015261251.1 or WP_015262406.1

19. 3-hydroxyacyl-CoA dehydrogenase (3-oxohexanoyl-CoA), EC 1.1.1.35
   (S)-3-Hydroxyhexanoyl-CoA + NAD+ → 3-Oxohexanoyl-CoA + H+ + NADH  (cytosol)
   Genes: WP_041219170.1

20. Acetyl-CoA C-acyltransferase (hexanoyl-CoA) (r), EC 2.3.1.9
   Acetyl-CoA + Hexanoyl-CoA (n-C6:0CoA) ⇌ 3-Oxooctanoyl-CoA + CoA  (cytosol)
   Genes: WP_015261259.1 or WP_015263091.1 or WP_015263616.1 or WP_015263774.1

21. 3-hydroxyacyl-CoA dehydrogenase (3-oxooctanoyl-CoA), EC 1.1.1.35
   3-Oxooctanoyl-CoA + H+ + NADH ⇌ (S)-3-Hydroxyoctanoyl-CoA + NAD+  (cytosol)
   Genes: WP_015261205.1 or WP_015263617.1

22. 3-hydroxyacyl-CoA dehydrogenase (3-oxooctanoyl-CoA), EC 1.1.1.35
   (S)-3-Hydroxyoctanoyl-CoA + NAD+ → 3-Oxooctanoyl-CoA + H+ + NADH  (cytosol)
   Genes: WP_041219170.1

23. Acetyl-CoA C-acyltransferase (octanoyl-CoA) (r), EC 2.3.1.9
   Acetyl-CoA + Octanoyl-CoA (n-C8:0CoA) ⇌ 3-Oxodecanoyl-CoA + CoA  (cytosol)
   Genes: WP_015261259.1 or WP_015263091.1 or WP_015263616.1 or WP_015263774.1

24. 3-hydroxyacyl-CoA dehydrogenase (3-oxodecanoyl-CoA), EC 1.1.1.35
   3-Oxodecanoyl-CoA + H+ + NADH ⇌ (S)-3-Hydroxydecanoyl-CoA + NAD+  (cytosol)
   Genes: WP_015261205.1 or WP_015263617.1

25. 3-hydroxyacyl-CoA dehydratase (3-hydroxydecanoyl-CoA), EC 4.2.1.74
   (S)-3-Hydroxydecanoyl-CoA ⇌ Trans-Dec-2-enoyl-CoA + H2O  (cytosol)
   Genes: WP_015261251.1 or WP_015262406.1

26. Acyl-CoA dehydrogenase (decanoyl-CoA), EC 1.3.99.3
   Decanoyl-CoA (n-C10:0CoA) + FAD ⇌ Trans-Dec-2-enoyl-CoA + FADH2  (cytosol)

27. 3-hydroxyacyl-CoA dehydrogenase (3-oxodecanoyl-CoA), EC 1.1.1.35
   (S)-3-Hydroxydecanoyl-CoA + NAD+ → 3-Oxodecanoyl-CoA + H+ + NADH  (cytosol)
   Genes: WP_041219170.1

28. Acetyl-CoA C-acyltransferase (decanoyl-CoA) (r), EC 2.3.1.9
   3-Oxododecanoyl-CoA + CoA → Acetyl-CoA + Decanoyl-CoA (n-C10:0CoA)  (cytosol)
   Genes: WP_015261259.1 or WP_015263091.1 or WP_015263774.1

29. Acetyl-CoA C-acyltransferase (dodecanoyl-CoA) (r), EC 2.3.1.9
   Acetyl-CoA + Dodecanoyl-CoA (n-C12:0CoA) ⇌ 3-Oxotetradecanoyl-CoA + CoA  (cytosol)
   Genes: WP_015261259.1 or WP_015263091.1 or WP_015263774.1

30. 3-hydroxyacyl-CoA dehydrogenase (3-oxotetradecanoyl-CoA), EC 1.1.1.35
   3-Oxotetradecanoyl-CoA + H+ + NADH ⇌ (S)-3-Hydroxytetradecanoyl-CoA + NAD+  (cytosol)
   Genes: WP_015261205.1 or WP_015263617.1

31. 3-hydroxyacyl-CoA dehydrogenase (3-oxotetradecanoyl-CoA), EC 1.1.1.35
   (S)-3-Hydroxytetradecanoyl-CoA + NAD+ → 3-Oxotetradecanoyl-CoA + H+ + NADH  (cytosol)
   Genes: WP_041219170.1

32. Acetyl-CoA C-acyltransferase (tetradecanoyl-CoA) (r), EC 2.3.1.9
   Acetyl-CoA + Tetradecanoyl-CoA (n-C14:0CoA) ⇌ 3-Oxohexadecanoyl-CoA + CoA  (cytosol)
   Genes: WP_015261259.1 or WP_015263091.1 or WP_015263616.1 or WP_015263774.1

33. 3-hydroxyacyl-CoA dehydrogenase (3-oxohexadecanoyl-CoA), EC 1.1.1.35
   3-Oxohexadecanoyl-CoA + H+ + NADH ⇌ (S)-3-Hydroxyhexadecanoyl-CoA + NAD+  (cytosol)
   Genes: WP_015261205.1 or WP_015263617.1

34. 3-hydroxyacyl-CoA dehydrogenase (3-oxohexadecanoyl-CoA), EC 1.1.1.35
   (S)-3-Hydroxyhexadecanoyl-CoA + NAD+ → 3-Oxohexadecanoyl-CoA + H+ + NADH  (cytosol)
   Genes: WP_041219170.1

35. Acetyl-CoA acyltransferase (hexadecanoyl-CoA), (r)
   3-Oxooctadecanoyl-CoA + CoA ⇌ Acetyl-CoA + Palmitoyl-CoA (n-C16:0CoA)  (cytosol)
   Genes: WP_015263091.1 or WP_015263774.1

36. Acetyl-CoA carboxylase, EC 6.4.1.2
   Acetyl-CoA + ATP + Bicarbonate → ADP + H+ + Malonyl-CoA + Phosphate  (cytosol)

37. Malonyl-CoA-ACP transacylase, EC 2.3.1.86
   Acyl carrier protein + Malonyl-CoA ⇌ CoA + Malonyl-[acyl-carrier protein]  (cytosol)
   Genes: WP_015263060.1 or (WP_015263058.1 and WP_015263060.1)

38. Beta-ketoacyl-ACP synthase, EC 2.3.1.86
   Acetyl-ACP + H+ + Malonyl-[acyl-carrier protein] → Acyl carrier protein + Acetoacetyl-ACP + CO2  (cytosol)
   Genes: WP_015263056.1 or WP_015263062.1 or (WP_015263056.1 and WP_015263062.1)

39. Acetyl-CoA ACP transacylase, EC 2.3.1.86
   Acyl carrier protein + Acetyl-CoA ⇌ Acetyl-ACP + CoA  (cytosol)
   Genes: WP_015263056.1 or WP_015263062.1

40. Beta-ketoacyl-ACP synthase (2), EC 2.3.1.180
   Acetyl-CoA + H+ + Malonyl-[acyl-carrier protein] → Acetoacetyl-ACP + CO2 + CoA  (cytosol)
   Genes: WP_015263056.1 or WP_015263062.1 or (WP_015263056.1 and WP_015263062.1)

41. 3-hydroxy-myristoyl-ACP synthesis
   Dodecanoyl-ACP (n-C12:0ACP) + 2 H+ + Malonyl-[acyl-carrier protein] + NADPH → (R)-3-Hydroxytetradecanoyl-[acyl-carrier protein] + Acyl carrier protein + CO2 + NADP+  (cytosol)
   Genes: (WP_015262150.1 and WP_015263056.1 and WP_015263062.1) or (WP_015263056.1 and WP_015263062.1 and WP_041219424.1)

42. Malonyl-ACP decarboxylase, EC 4.1.1.87
   H+ + Malonyl-[acyl-carrier protein] → Acetyl-ACP + CO2  (cytosol)
   Genes: WP_015263056.1 or WP_015263062.1

43. 3-hydroxyacyl-CoA dehydrogenase (3-oxododecanoyl-CoA), EC 1.1.1.35
   3-Oxododecanoyl-CoA + H+ + NADH ⇌ (S)-3-Hydroxydodecanoyl-CoA + NAD+  (cytosol)
   Genes: WP_015261205.1 or WP_015263617.1

44. 3-hydroxyacyl-CoA dehydrogenase (3-oxododecanoyl-CoA), EC 1.1.1.35
   (S)-3-Hydroxydodecanoyl-CoA + NAD+ → 3-Oxododecanoyl-CoA + H+ + NADH  (cytosol)
   Genes: WP_041219170.1

45. 3-hydroxyacyl-CoA dehydrogenase (3-oxooctadecanoyl-CoA), peroxisomal, EC 1.1.1.35
   3-Oxooctadecanoyl-CoA + H+ + NADH ⇌ (S)-3-Hydroxyoctadecanoyl-CoA + NAD+  (cytosol)
   Genes: WP_015261205.1

46. 3-hydroxyacyl-CoA dehydrogenase (3-oxooctadecanoyl-CoA), EC 1.1.1.35
   (S)-3-Hydroxyoctadecanoyl-CoA + NAD+ → 3-Oxooctadecanoyl-CoA + H+ + NADH  (cytosol)
   Genes: WP_041219170.1